ONIVA04G09120 targets (part 3 of 8)
Oryza nivara, PlantRegMap

Method: promoter scan with the factor's binding motif, no further support

Genes with the motif in their promoter, continued:
ONIVA02G37420, ONIVA02G37440, ONIVA02G37450, ONIVA02G37460, ONIVA02G37470, ONIVA02G37510, ONIVA02G37530, ONIVA02G37550, ONIVA02G37560, ONIVA02G37570, ONIVA02G37630, ONIVA02G37650, ONIVA02G37680, ONIVA02G37690, ONIVA02G37700, ONIVA02G37740, ONIVA02G37750, ONIVA02G37770, ONIVA02G37780, ONIVA02G37810, ONIVA02G37820, ONIVA02G37830, ONIVA02G37850, ONIVA02G37890, ONIVA02G37900,
ONIVA02G37920, ONIVA02G37930, ONIVA02G37950, ONIVA02G37960, ONIVA02G37970, ONIVA02G37980, ONIVA02G37990, ONIVA02G38000, ONIVA02G38020, ONIVA02G38040, ONIVA02G38050, ONIVA02G38060, ONIVA02G38070, ONIVA02G38110, ONIVA02G38120, ONIVA02G38140, ONIVA02G38170, ONIVA02G38180, ONIVA02G38230, ONIVA02G38270, ONIVA02G38320, ONIVA02G38330, ONIVA02G38350, ONIVA02G38370, ONIVA02G38380,
ONIVA02G38400, ONIVA02G38410, ONIVA02G38420, ONIVA02G38430, ONIVA02G38440, ONIVA02G38470, ONIVA02G38540, ONIVA02G38550, ONIVA02G38570, ONIVA02G38600, ONIVA02G38610, ONIVA02G38620, ONIVA02G38630, ONIVA02G38660, ONIVA02G38690, ONIVA02G38700, ONIVA02G38730, ONIVA02G38750, ONIVA02G38770, ONIVA02G38780, ONIVA02G38790, ONIVA02G38820, ONIVA02G38840, ONIVA02G38870, ONIVA02G38930,
ONIVA02G38940, ONIVA02G38970, ONIVA02G38980, ONIVA02G38990, ONIVA02G39000, ONIVA02G39040, ONIVA02G39130, ONIVA02G39180, ONIVA02G39200, ONIVA02G39210, ONIVA02G39250, ONIVA02G39280, ONIVA02G39290, ONIVA02G39300, ONIVA02G39330, ONIVA02G39350, ONIVA02G39390, ONIVA02G39410, ONIVA02G39420, ONIVA02G39430, ONIVA02G39460, ONIVA02G39470, ONIVA02G39510, ONIVA02G39530, ONIVA02G39580,
ONIVA02G39590, ONIVA02G39600, ONIVA02G39650, ONIVA02G39700, ONIVA02G39710, ONIVA02G39740, ONIVA02G39760, ONIVA02G39780, ONIVA02G39810, ONIVA02G39820, ONIVA02G39830, ONIVA02G39840, ONIVA02G39850, ONIVA02G39870, ONIVA02G39900, ONIVA02G39910, ONIVA02G39920, ONIVA02G39930, ONIVA02G39940, ONIVA02G39950, ONIVA02G40030, ONIVA02G40040, ONIVA02G40050, ONIVA02G40080, ONIVA02G40100,
ONIVA02G40110, ONIVA02G40160, ONIVA02G40170, ONIVA02G40200, ONIVA02G40210, ONIVA02G40230, ONIVA02G40270, ONIVA02G40280, ONIVA02G40300, ONIVA02G40340, ONIVA02G40360, ONIVA02G40370, ONIVA02G40380, ONIVA02G40390, ONIVA02G40440, ONIVA02G40450, ONIVA02G40480, ONIVA02G40530, ONIVA02G40540, ONIVA02G40620, ONIVA02G40630, ONIVA02G40640, ONIVA02G40670, ONIVA02G40690, ONIVA02G40720,
ONIVA02G40730, ONIVA02G40750, ONIVA02G40790, ONIVA02G40800, ONIVA02G40820, ONIVA02G40830, ONIVA02G40870, ONIVA02G40880, ONIVA02G40930, ONIVA02G40970, ONIVA02G40990, ONIVA02G41000, ONIVA02G41010, ONIVA02G41030, ONIVA02G41050, ONIVA02G41070, ONIVA02G41080, ONIVA02G41090, ONIVA02G41100, ONIVA02G41160, ONIVA02G41210, ONIVA02G41220, ONIVA02G41230, ONIVA02G41250, ONIVA02G41260,
ONIVA02G41270, ONIVA02G41280, ONIVA02G41290, ONIVA02G41330, ONIVA02G41340, ONIVA02G41350, ONIVA02G41360, ONIVA02G41380, ONIVA03G00010, ONIVA03G00050, ONIVA03G00100, ONIVA03G00140, ONIVA03G00160, ONIVA03G00180, ONIVA03G00230, ONIVA03G00240, ONIVA03G00270, ONIVA03G00290, ONIVA03G00330, ONIVA03G00360, ONIVA03G00380, ONIVA03G00390, ONIVA03G00440, ONIVA03G00450, ONIVA03G00470,
ONIVA03G00500, ONIVA03G00520, ONIVA03G00530, ONIVA03G00570, ONIVA03G00580, ONIVA03G00600, ONIVA03G00640, ONIVA03G00660, ONIVA03G00670, ONIVA03G00680, ONIVA03G00690, ONIVA03G00700, ONIVA03G00740, ONIVA03G00770, ONIVA03G00790, ONIVA03G00810, ONIVA03G00830, ONIVA03G00850, ONIVA03G00860, ONIVA03G00940, ONIVA03G00950, ONIVA03G00980, ONIVA03G01010, ONIVA03G01020, ONIVA03G01060,
ONIVA03G01100, ONIVA03G01140, ONIVA03G01150, ONIVA03G01160, ONIVA03G01170, ONIVA03G01180, ONIVA03G01190, ONIVA03G01200, ONIVA03G01210, ONIVA03G01220, ONIVA03G01230, ONIVA03G01240, ONIVA03G01260, ONIVA03G01300, ONIVA03G01310, ONIVA03G01340, ONIVA03G01530, ONIVA03G01550, ONIVA03G01560, ONIVA03G01620, ONIVA03G01630, ONIVA03G01640, ONIVA03G01690, ONIVA03G01710, ONIVA03G01720,
ONIVA03G01760, ONIVA03G01770, ONIVA03G01780, ONIVA03G01810, ONIVA03G01840, ONIVA03G01860, ONIVA03G01870, ONIVA03G01920, ONIVA03G01930, ONIVA03G01940, ONIVA03G01950, ONIVA03G01970, ONIVA03G01990, ONIVA03G02060, ONIVA03G02090, ONIVA03G02110, ONIVA03G02130, ONIVA03G02140, ONIVA03G02170, ONIVA03G02270, ONIVA03G02310, ONIVA03G02390, ONIVA03G02400, ONIVA03G02420, ONIVA03G02430,
ONIVA03G02440, ONIVA03G02450, ONIVA03G02460, ONIVA03G02470, ONIVA03G02490, ONIVA03G02500, ONIVA03G02520, ONIVA03G02550, ONIVA03G02570, ONIVA03G02580, ONIVA03G02610, ONIVA03G02630, ONIVA03G02670, ONIVA03G02700, ONIVA03G02720, ONIVA03G02810, ONIVA03G02830, ONIVA03G02860, ONIVA03G02940, ONIVA03G02950, ONIVA03G02960, ONIVA03G03040, ONIVA03G03080, ONIVA03G03110, ONIVA03G03160,
ONIVA03G03170, ONIVA03G03180, ONIVA03G03200, ONIVA03G03310, ONIVA03G03320, ONIVA03G03340, ONIVA03G03350, ONIVA03G03360, ONIVA03G03440, ONIVA03G03500, ONIVA03G03520, ONIVA03G03530, ONIVA03G03550, ONIVA03G03560, ONIVA03G03600, ONIVA03G03620, ONIVA03G03640, ONIVA03G03650, ONIVA03G03670, ONIVA03G03690, ONIVA03G03730, ONIVA03G03750, ONIVA03G03790, ONIVA03G03800, ONIVA03G03840,
ONIVA03G03850, ONIVA03G03860, ONIVA03G03900, ONIVA03G03920, ONIVA03G03930, ONIVA03G03940, ONIVA03G04020, ONIVA03G04040, ONIVA03G04050, ONIVA03G04060, ONIVA03G04070, ONIVA03G04100, ONIVA03G04120, ONIVA03G04130, ONIVA03G04160, ONIVA03G04180, ONIVA03G04190, ONIVA03G04200, ONIVA03G04230, ONIVA03G04330, ONIVA03G04340, ONIVA03G04350, ONIVA03G04390, ONIVA03G04450, ONIVA03G04460,
ONIVA03G04500, ONIVA03G04520, ONIVA03G04560, ONIVA03G04610, ONIVA03G04630, ONIVA03G04650, ONIVA03G04690, ONIVA03G04700, ONIVA03G04720, ONIVA03G04730, ONIVA03G04740, ONIVA03G04750, ONIVA03G04770, ONIVA03G04780, ONIVA03G04830, ONIVA03G04850, ONIVA03G04860, ONIVA03G04890, ONIVA03G04910, ONIVA03G04940, ONIVA03G04950, ONIVA03G04960, ONIVA03G04980, ONIVA03G04990, ONIVA03G05000,
ONIVA03G05010, ONIVA03G05030, ONIVA03G05050, ONIVA03G05100, ONIVA03G05110, ONIVA03G05120, ONIVA03G05130, ONIVA03G05140, ONIVA03G05170, ONIVA03G05220, ONIVA03G05230, ONIVA03G05240, ONIVA03G05260, ONIVA03G05270, ONIVA03G05280, ONIVA03G05290, ONIVA03G05320, ONIVA03G05330, ONIVA03G05360, ONIVA03G05370, ONIVA03G05380, ONIVA03G05400, ONIVA03G05420, ONIVA03G05430, ONIVA03G05460,
ONIVA03G05490, ONIVA03G05520, ONIVA03G05530, ONIVA03G05540, ONIVA03G05550, ONIVA03G05560, ONIVA03G05570, ONIVA03G05630, ONIVA03G05640, ONIVA03G05650, ONIVA03G05660, ONIVA03G05680, ONIVA03G05690, ONIVA03G05710, ONIVA03G05720, ONIVA03G05740, ONIVA03G05800, ONIVA03G05810, ONIVA03G05830, ONIVA03G05840, ONIVA03G05850, ONIVA03G05920, ONIVA03G05930, ONIVA03G05940, ONIVA03G05980,
ONIVA03G06000, ONIVA03G06020, ONIVA03G06060, ONIVA03G06080, ONIVA03G06110, ONIVA03G06150, ONIVA03G06160, ONIVA03G06180, ONIVA03G06200, ONIVA03G06210, ONIVA03G06240, ONIVA03G06270, ONIVA03G06310, ONIVA03G06340, ONIVA03G06350, ONIVA03G06430, ONIVA03G06440, ONIVA03G06490, ONIVA03G06500, ONIVA03G06510, ONIVA03G06520, ONIVA03G06560, ONIVA03G06580, ONIVA03G06620, ONIVA03G06640,
ONIVA03G06700, ONIVA03G06720, ONIVA03G06730, ONIVA03G06740, ONIVA03G06790, ONIVA03G06820, ONIVA03G06830, ONIVA03G06870, ONIVA03G06880, ONIVA03G06900, ONIVA03G06910, ONIVA03G06930, ONIVA03G06950, ONIVA03G06970, ONIVA03G07000, ONIVA03G07010, ONIVA03G07020, ONIVA03G07050, ONIVA03G07100, ONIVA03G07160, ONIVA03G07170, ONIVA03G07200, ONIVA03G07210, ONIVA03G07220, ONIVA03G07300,
ONIVA03G07340, ONIVA03G07350, ONIVA03G07370, ONIVA03G07410, ONIVA03G07480, ONIVA03G07500, ONIVA03G07510, ONIVA03G07530, ONIVA03G07540, ONIVA03G07550, ONIVA03G07580, ONIVA03G07590, ONIVA03G07600, ONIVA03G07620, ONIVA03G07670, ONIVA03G07720, ONIVA03G07730, ONIVA03G07740, ONIVA03G07810, ONIVA03G07820, ONIVA03G07840, ONIVA03G07860, ONIVA03G07880, ONIVA03G07890, ONIVA03G07900,
ONIVA03G07910, ONIVA03G07920, ONIVA03G07940, ONIVA03G07960, ONIVA03G08050, ONIVA03G08090, ONIVA03G08100, ONIVA03G08110, ONIVA03G08140, ONIVA03G08160, ONIVA03G08200, ONIVA03G08220, ONIVA03G08260, ONIVA03G08290, ONIVA03G08310, ONIVA03G08320, ONIVA03G08330, ONIVA03G08350, ONIVA03G08370, ONIVA03G08430, ONIVA03G08460, ONIVA03G08470, ONIVA03G08480, ONIVA03G08510, ONIVA03G08520,
ONIVA03G08570, ONIVA03G08580, ONIVA03G08600, ONIVA03G08610, ONIVA03G08620, ONIVA03G08630, ONIVA03G08640, ONIVA03G08650, ONIVA03G08730, ONIVA03G08740, ONIVA03G08750, ONIVA03G08790, ONIVA03G08810, ONIVA03G08840, ONIVA03G08910, ONIVA03G08920, ONIVA03G08940, ONIVA03G08950, ONIVA03G08970, ONIVA03G08980, ONIVA03G09050, ONIVA03G09100, ONIVA03G09120, ONIVA03G09140, ONIVA03G09200,
ONIVA03G09210, ONIVA03G09220, ONIVA03G09230, ONIVA03G09240, ONIVA03G09250, ONIVA03G09260, ONIVA03G09270, ONIVA03G09300, ONIVA03G09330, ONIVA03G09340, ONIVA03G09350, ONIVA03G09420, ONIVA03G09440, ONIVA03G09470, ONIVA03G09480, ONIVA03G09490, ONIVA03G09520, ONIVA03G09540, ONIVA03G09550, ONIVA03G09730, ONIVA03G09760, ONIVA03G09770, ONIVA03G09800, ONIVA03G09820, ONIVA03G09880,
ONIVA03G09950, ONIVA03G09960, ONIVA03G09990, ONIVA03G10010, ONIVA03G10070, ONIVA03G10150, ONIVA03G10160, ONIVA03G10180, ONIVA03G10190, ONIVA03G10210, ONIVA03G10240, ONIVA03G10250, ONIVA03G10260, ONIVA03G10300, ONIVA03G10320, ONIVA03G10330, ONIVA03G10340, ONIVA03G10350, ONIVA03G10370, ONIVA03G10380, ONIVA03G10390, ONIVA03G10420, ONIVA03G10460, ONIVA03G10490, ONIVA03G10500,
ONIVA03G10510, ONIVA03G10550, ONIVA03G10560, ONIVA03G10580, ONIVA03G10600, ONIVA03G10620, ONIVA03G10630, ONIVA03G10730, ONIVA03G10770, ONIVA03G10780, ONIVA03G10790, ONIVA03G10800, ONIVA03G10820, ONIVA03G10830, ONIVA03G10870, ONIVA03G10940, ONIVA03G10960, ONIVA03G11000, ONIVA03G11030, ONIVA03G11050, ONIVA03G11060, ONIVA03G11070, ONIVA03G11080, ONIVA03G11260, ONIVA03G11380,
ONIVA03G11390, ONIVA03G11430, ONIVA03G11440, ONIVA03G11460, ONIVA03G11480, ONIVA03G11490, ONIVA03G11510, ONIVA03G11520, ONIVA03G11530, ONIVA03G11540, ONIVA03G11560, ONIVA03G11600, ONIVA03G11610, ONIVA03G11640, ONIVA03G11710, ONIVA03G11720, ONIVA03G11730, ONIVA03G11740, ONIVA03G11750, ONIVA03G11760, ONIVA03G11780, ONIVA03G11790, ONIVA03G11800, ONIVA03G11820, ONIVA03G11830,
ONIVA03G11840, ONIVA03G11900, ONIVA03G11910, ONIVA03G11920, ONIVA03G11930, ONIVA03G11940, ONIVA03G11950, ONIVA03G12020, ONIVA03G12030, ONIVA03G12100, ONIVA03G12130, ONIVA03G12140, ONIVA03G12160, ONIVA03G12180, ONIVA03G12190, ONIVA03G12220, ONIVA03G12270, ONIVA03G12360, ONIVA03G12370, ONIVA03G12390, ONIVA03G12420, ONIVA03G12450, ONIVA03G12460, ONIVA03G12470, ONIVA03G12480,
ONIVA03G12510, ONIVA03G12580, ONIVA03G12590, ONIVA03G12600, ONIVA03G12610, ONIVA03G12620, ONIVA03G12630, ONIVA03G12660, ONIVA03G12680, ONIVA03G12700, ONIVA03G12770, ONIVA03G12780, ONIVA03G12810, ONIVA03G12840, ONIVA03G12890, ONIVA03G12910, ONIVA03G12920, ONIVA03G12930, ONIVA03G12950, ONIVA03G13110, ONIVA03G13130, ONIVA03G13160, ONIVA03G13170, ONIVA03G13190, ONIVA03G13250,
ONIVA03G13310, ONIVA03G13360, ONIVA03G13380, ONIVA03G13390, ONIVA03G13430, ONIVA03G13440, ONIVA03G13510, ONIVA03G13530, ONIVA03G13540, ONIVA03G13560, ONIVA03G13570, ONIVA03G13600, ONIVA03G13620, ONIVA03G13650, ONIVA03G13660, ONIVA03G13680, ONIVA03G13700, ONIVA03G13770, ONIVA03G13810, ONIVA03G13820, ONIVA03G13860, ONIVA03G13940, ONIVA03G13950, ONIVA03G13990, ONIVA03G14000,
ONIVA03G14050, ONIVA03G14060, ONIVA03G14070, ONIVA03G14110, ONIVA03G14130, ONIVA03G14170, ONIVA03G14190, ONIVA03G14200, ONIVA03G14240, ONIVA03G14260, ONIVA03G14270, ONIVA03G14310, ONIVA03G14340, ONIVA03G14350, ONIVA03G14360, ONIVA03G14390, ONIVA03G14450, ONIVA03G14480, ONIVA03G14510, ONIVA03G14530, ONIVA03G14540, ONIVA03G14550, ONIVA03G14580, ONIVA03G14590, ONIVA03G14600,
ONIVA03G14620, ONIVA03G14630, ONIVA03G14670, ONIVA03G14690, ONIVA03G14710, ONIVA03G14740, ONIVA03G14760, ONIVA03G14770, ONIVA03G14820, ONIVA03G14840, ONIVA03G14850, ONIVA03G14880, ONIVA03G14890, ONIVA03G14930, ONIVA03G14940, ONIVA03G14950, ONIVA03G14960, ONIVA03G14970, ONIVA03G14980, ONIVA03G14990, ONIVA03G15000, ONIVA03G15030, ONIVA03G15040, ONIVA03G15050, ONIVA03G15060,
ONIVA03G15080, ONIVA03G15090, ONIVA03G15100, ONIVA03G15120, ONIVA03G15130, ONIVA03G15140, ONIVA03G15170, ONIVA03G15180, ONIVA03G15210, ONIVA03G15220, ONIVA03G15250, ONIVA03G15290, ONIVA03G15330, ONIVA03G15380, ONIVA03G15390, ONIVA03G15400, ONIVA03G15410, ONIVA03G15420, ONIVA03G15480, ONIVA03G15500, ONIVA03G15520, ONIVA03G15530, ONIVA03G15570, ONIVA03G15590, ONIVA03G15600,
ONIVA03G15640, ONIVA03G15660, ONIVA03G15680, ONIVA03G15700, ONIVA03G15720, ONIVA03G15760, ONIVA03G15790, ONIVA03G15830, ONIVA03G15850, ONIVA03G15870, ONIVA03G15920, ONIVA03G15970, ONIVA03G15980, ONIVA03G16010, ONIVA03G16040, ONIVA03G16060, ONIVA03G16100, ONIVA03G16110, ONIVA03G16130, ONIVA03G16150, ONIVA03G16190, ONIVA03G16200, ONIVA03G16220, ONIVA03G16230, ONIVA03G16260,
ONIVA03G16300, ONIVA03G16320, ONIVA03G16370, ONIVA03G16390, ONIVA03G16480, ONIVA03G16510, ONIVA03G16520, ONIVA03G16560, ONIVA03G16600, ONIVA03G16610, ONIVA03G16620, ONIVA03G16630, ONIVA03G16690, ONIVA03G16700, ONIVA03G16730, ONIVA03G16760, ONIVA03G16800, ONIVA03G16810, ONIVA03G16870, ONIVA03G16890, ONIVA03G16900, ONIVA03G16910, ONIVA03G16950, ONIVA03G16980, ONIVA03G17020,
ONIVA03G17030, ONIVA03G17060, ONIVA03G17140, ONIVA03G17150, ONIVA03G17210, ONIVA03G17220, ONIVA03G17240, ONIVA03G17270, ONIVA03G17310, ONIVA03G17350, ONIVA03G17380, ONIVA03G17410, ONIVA03G17420, ONIVA03G17440, ONIVA03G17450, ONIVA03G17480, ONIVA03G17540, ONIVA03G17550, ONIVA03G17560, ONIVA03G17580, ONIVA03G17590, ONIVA03G17620, ONIVA03G17630, ONIVA03G17640, ONIVA03G17650,
ONIVA03G17690, ONIVA03G17710, ONIVA03G17750, ONIVA03G17780, ONIVA03G17790, ONIVA03G17800, ONIVA03G17810, ONIVA03G17820, ONIVA03G17870, ONIVA03G17880, ONIVA03G17900, ONIVA03G17950, ONIVA03G17960, ONIVA03G17970, ONIVA03G17980, ONIVA03G17990, ONIVA03G18010, ONIVA03G18020, ONIVA03G18030, ONIVA03G18040, ONIVA03G18050, ONIVA03G18060, ONIVA03G18070, ONIVA03G18080, ONIVA03G18090,
ONIVA03G18100, ONIVA03G18110, ONIVA03G18120, ONIVA03G18140, ONIVA03G18180, ONIVA03G18190, ONIVA03G18220, ONIVA03G18230, ONIVA03G18250, ONIVA03G18260, ONIVA03G18290, ONIVA03G18330, ONIVA03G18340, ONIVA03G18350, ONIVA03G18380, ONIVA03G18390, ONIVA03G18410, ONIVA03G18420, ONIVA03G18430, ONIVA03G18450, ONIVA03G18470, ONIVA03G18480, ONIVA03G18490, ONIVA03G18520, ONIVA03G18540,
ONIVA03G18550, ONIVA03G18560, ONIVA03G18570, ONIVA03G18580, ONIVA03G18650, ONIVA03G18690, ONIVA03G18700, ONIVA03G18710, ONIVA03G18730, ONIVA03G18740, ONIVA03G18760, ONIVA03G18820, ONIVA03G18830, ONIVA03G18850, ONIVA03G18880, ONIVA03G18890, ONIVA03G18900, ONIVA03G18910, ONIVA03G18920, ONIVA03G18930, ONIVA03G18940, ONIVA03G19010, ONIVA03G19030, ONIVA03G19040, ONIVA03G19060,
ONIVA03G19080, ONIVA03G19110, ONIVA03G19120, ONIVA03G19130, ONIVA03G19150, ONIVA03G19190, ONIVA03G19200, ONIVA03G19220, ONIVA03G19250, ONIVA03G19260, ONIVA03G19270, ONIVA03G19280, ONIVA03G19290, ONIVA03G19330, ONIVA03G19380, ONIVA03G19420, ONIVA03G19430, ONIVA03G19450, ONIVA03G19460, ONIVA03G19470, ONIVA03G19480, ONIVA03G19490, ONIVA03G19500, ONIVA03G19510, ONIVA03G19520,
ONIVA03G19530, ONIVA03G19600, ONIVA03G19640, ONIVA03G19670, ONIVA03G19690, ONIVA03G19700, ONIVA03G19710, ONIVA03G19720, ONIVA03G19750, ONIVA03G19760, ONIVA03G19770, ONIVA03G19810, ONIVA03G19820, ONIVA03G19830, ONIVA03G19850, ONIVA03G19860, ONIVA03G19880, ONIVA03G19890, ONIVA03G19910, ONIVA03G19920, ONIVA03G19940, ONIVA03G19960, ONIVA03G19970, ONIVA03G19980, ONIVA03G20030,
ONIVA03G20040, ONIVA03G20050, ONIVA03G20080, ONIVA03G20090, ONIVA03G20100, ONIVA03G20110, ONIVA03G20190, ONIVA03G20200, ONIVA03G20210, ONIVA03G20220, ONIVA03G20250, ONIVA03G20260, ONIVA03G20270, ONIVA03G20340, ONIVA03G20360, ONIVA03G20390, ONIVA03G20580, ONIVA03G20600, ONIVA03G20670, ONIVA03G20680, ONIVA03G20710, ONIVA03G20720, ONIVA03G20750, ONIVA03G20760, ONIVA03G20780,
ONIVA03G20790, ONIVA03G20800, ONIVA03G20810, ONIVA03G20830, ONIVA03G20860, ONIVA03G20870, ONIVA03G20880, ONIVA03G20890, ONIVA03G20930, ONIVA03G20960, ONIVA03G20970, ONIVA03G20990, ONIVA03G21040, ONIVA03G21050, ONIVA03G21070, ONIVA03G21090, ONIVA03G21100, ONIVA03G21120, ONIVA03G21130, ONIVA03G21150, ONIVA03G21170, ONIVA03G21190, ONIVA03G21200, ONIVA03G21260, ONIVA03G21270,
ONIVA03G21360, ONIVA03G21370, ONIVA03G21380, ONIVA03G21410, ONIVA03G21420, ONIVA03G21480, ONIVA03G21490, ONIVA03G21520, ONIVA03G21530, ONIVA03G21540, ONIVA03G21590, ONIVA03G21600, ONIVA03G21610, ONIVA03G21640, ONIVA03G21650, ONIVA03G21700, ONIVA03G21730, ONIVA03G21750, ONIVA03G21800, ONIVA03G21850, ONIVA03G21940, ONIVA03G21990, ONIVA03G22000, ONIVA03G22010, ONIVA03G22050,
ONIVA03G22070, ONIVA03G22090, ONIVA03G22100, ONIVA03G22110, ONIVA03G22120, ONIVA03G22130, ONIVA03G22150, ONIVA03G22160, ONIVA03G22190, ONIVA03G22210, ONIVA03G22220, ONIVA03G22270, ONIVA03G22320, ONIVA03G22340, ONIVA03G22370, ONIVA03G22390, ONIVA03G22400, ONIVA03G22410, ONIVA03G22420, ONIVA03G22430, ONIVA03G22480, ONIVA03G22500, ONIVA03G22520, ONIVA03G22540, ONIVA03G22550,
ONIVA03G22560, ONIVA03G22580, ONIVA03G22620, ONIVA03G22640, ONIVA03G22650, ONIVA03G22690, ONIVA03G22710, ONIVA03G22740, ONIVA03G22750, ONIVA03G22830, ONIVA03G22850, ONIVA03G22870, ONIVA03G22880, ONIVA03G22910, ONIVA03G22930, ONIVA03G22940, ONIVA03G22970, ONIVA03G23050, ONIVA03G23060, ONIVA03G23070, ONIVA03G23100, ONIVA03G23150, ONIVA03G23160, ONIVA03G23170, ONIVA03G23210,
ONIVA03G23220, ONIVA03G23240, ONIVA03G23260, ONIVA03G23310, ONIVA03G23320, ONIVA03G23330, ONIVA03G23340, ONIVA03G23350, ONIVA03G23360, ONIVA03G23370, ONIVA03G23380, ONIVA03G23400, ONIVA03G23430, ONIVA03G23450, ONIVA03G23460, ONIVA03G23470, ONIVA03G23520, ONIVA03G23570, ONIVA03G23580, ONIVA03G23600, ONIVA03G23610, ONIVA03G23620, ONIVA03G23630, ONIVA03G23640, ONIVA03G23650,
ONIVA03G23660, ONIVA03G23700, ONIVA03G23720, ONIVA03G23770, ONIVA03G23780, ONIVA03G23800, ONIVA03G23820, ONIVA03G23840, ONIVA03G23890, ONIVA03G23900, ONIVA03G23910, ONIVA03G23950, ONIVA03G23970, ONIVA03G24000, ONIVA03G24040, ONIVA03G24060, ONIVA03G24070, ONIVA03G24090, ONIVA03G24120, ONIVA03G24140, ONIVA03G24150, ONIVA03G24190, ONIVA03G24210, ONIVA03G24320, ONIVA03G24330,
ONIVA03G24340, ONIVA03G24350, ONIVA03G24370, ONIVA03G24380, ONIVA03G24390, ONIVA03G24420, ONIVA03G24450, ONIVA03G24480, ONIVA03G24520, ONIVA03G24530, ONIVA03G24610, ONIVA03G24650, ONIVA03G24660, ONIVA03G24690, ONIVA03G24780, ONIVA03G24790, ONIVA03G24820, ONIVA03G24840, ONIVA03G24890, ONIVA03G24920, ONIVA03G24940, ONIVA03G24960, ONIVA03G25020, ONIVA03G25040, ONIVA03G25060,
ONIVA03G25070, ONIVA03G25080, ONIVA03G25130, ONIVA03G25140, ONIVA03G25160, ONIVA03G25170, ONIVA03G25180, ONIVA03G25190, ONIVA03G25220, ONIVA03G25230, ONIVA03G25240, ONIVA03G25270, ONIVA03G25280, ONIVA03G25320, ONIVA03G25330, ONIVA03G25340, ONIVA03G25350, ONIVA03G25360, ONIVA03G25430, ONIVA03G25500, ONIVA03G25520, ONIVA03G25530, ONIVA03G25550, ONIVA03G25570, ONIVA03G25620,
ONIVA03G25650, ONIVA03G25680, ONIVA03G25710, ONIVA03G25720, ONIVA03G25780, ONIVA03G25800, ONIVA03G25830, ONIVA03G25840, ONIVA03G25870, ONIVA03G25900, ONIVA03G25910, ONIVA03G25920, ONIVA03G25930, ONIVA03G25960, ONIVA03G25970, ONIVA03G25980, ONIVA03G25990, ONIVA03G26000, ONIVA03G26020, ONIVA03G26030, ONIVA03G26040, ONIVA03G26050, ONIVA03G26070, ONIVA03G26080, ONIVA03G26090,
ONIVA03G26100, ONIVA03G26140, ONIVA03G26150, ONIVA03G26190, ONIVA03G26210, ONIVA03G26250, ONIVA03G26270, ONIVA03G26280, ONIVA03G26290, ONIVA03G26300, ONIVA03G26310, ONIVA03G26320, ONIVA03G26330, ONIVA03G26370, ONIVA03G26380, ONIVA03G26420, ONIVA03G26480, ONIVA03G26490, ONIVA03G26550, ONIVA03G26560, ONIVA03G26580, ONIVA03G26610, ONIVA03G26680, ONIVA03G26700, ONIVA03G26730,
ONIVA03G26740, ONIVA03G26750, ONIVA03G26760, ONIVA03G26780, ONIVA03G26830, ONIVA03G26840, ONIVA03G26860, ONIVA03G26880, ONIVA03G26910, ONIVA03G26940, ONIVA03G26950, ONIVA03G26980, ONIVA03G27000, ONIVA03G27010, ONIVA03G27020, ONIVA03G27030, ONIVA03G27040, ONIVA03G27050, ONIVA03G27060, ONIVA03G27080, ONIVA03G27110, ONIVA03G27150, ONIVA03G27190, ONIVA03G27220, ONIVA03G27270,
ONIVA03G27300, ONIVA03G27310, ONIVA03G27370, ONIVA03G27390, ONIVA03G27420, ONIVA03G27430, ONIVA03G27480, ONIVA03G27530, ONIVA03G27550, ONIVA03G27560, ONIVA03G27570, ONIVA03G27580, ONIVA03G27600, ONIVA03G27610, ONIVA03G27690, ONIVA03G27700, ONIVA03G27720, ONIVA03G27730, ONIVA03G27800, ONIVA03G27830, ONIVA03G27900, ONIVA03G27930, ONIVA03G27940, ONIVA03G27950, ONIVA03G27970,
ONIVA03G27980, ONIVA03G27990, ONIVA03G28010, ONIVA03G28020, ONIVA03G28060, ONIVA03G28100, ONIVA03G28150, ONIVA03G28170, ONIVA03G28210, ONIVA03G28230, ONIVA03G28250, ONIVA03G28310, ONIVA03G28340, ONIVA03G28350, ONIVA03G28360, ONIVA03G28370, ONIVA03G28390, ONIVA03G28400, ONIVA03G28430, ONIVA03G28440, ONIVA03G28450, ONIVA03G28460, ONIVA03G28500, ONIVA03G28510, ONIVA03G28520,
ONIVA03G28530, ONIVA03G28590, ONIVA03G28600, ONIVA03G28620, ONIVA03G28640, ONIVA03G28690, ONIVA03G28730, ONIVA03G28740, ONIVA03G28780, ONIVA03G28800, ONIVA03G28820, ONIVA03G28840, ONIVA03G28860, ONIVA03G28950, ONIVA03G28960, ONIVA03G28970, ONIVA03G28990, ONIVA03G29010, ONIVA03G29020, ONIVA03G29040, ONIVA03G29050, ONIVA03G29060, ONIVA03G29070, ONIVA03G29100, ONIVA03G29120,
ONIVA03G29140, ONIVA03G29150, ONIVA03G29160, ONIVA03G29190, ONIVA03G29250, ONIVA03G29290, ONIVA03G29300, ONIVA03G29310, ONIVA03G29340, ONIVA03G29390, ONIVA03G29470, ONIVA03G29490, ONIVA03G29530, ONIVA03G29550, ONIVA03G29560, ONIVA03G29570, ONIVA03G29580, ONIVA03G29590, ONIVA03G29610, ONIVA03G29670, ONIVA03G29680, ONIVA03G29740, ONIVA03G29760, ONIVA03G29810, ONIVA03G29820,
ONIVA03G29830, ONIVA03G29860, ONIVA03G29900, ONIVA03G29950, ONIVA03G30020, ONIVA03G30040, ONIVA03G30060, ONIVA03G30070, ONIVA03G30100, ONIVA03G30110, ONIVA03G30120, ONIVA03G30130, ONIVA03G30140, ONIVA03G30160, ONIVA03G30190, ONIVA03G30200, ONIVA03G30210, ONIVA03G30220, ONIVA03G30230, ONIVA03G30240, ONIVA03G30260, ONIVA03G30310, ONIVA03G30320, ONIVA03G30340, ONIVA03G30370,
ONIVA03G30390, ONIVA03G30420, ONIVA03G30430, ONIVA03G30440, ONIVA03G30470, ONIVA03G30500, ONIVA03G30550, ONIVA03G30560, ONIVA03G30570, ONIVA03G30580, ONIVA03G30590, ONIVA03G30720, ONIVA03G30740, ONIVA03G30750, ONIVA03G30800, ONIVA03G30840, ONIVA03G30850, ONIVA03G30900, ONIVA03G30920, ONIVA03G30970, ONIVA03G30980, ONIVA03G30990, ONIVA03G31010, ONIVA03G31020, ONIVA03G31030,
ONIVA03G31040, ONIVA03G31050, ONIVA03G31080, ONIVA03G31130, ONIVA03G31160, ONIVA03G31170, ONIVA03G31190, ONIVA03G31200, ONIVA03G31230, ONIVA03G31240, ONIVA03G31260, ONIVA03G31280, ONIVA03G31290, ONIVA03G31300, ONIVA03G31320, ONIVA03G31330, ONIVA03G31360, ONIVA03G31370, ONIVA03G31440, ONIVA03G31450, ONIVA03G31460, ONIVA03G31490, ONIVA03G31550, ONIVA03G31560, ONIVA03G31570,
ONIVA03G31580, ONIVA03G31600, ONIVA03G31610, ONIVA03G31640, ONIVA03G31650, ONIVA03G31680, ONIVA03G31690, ONIVA03G31750, ONIVA03G31830, ONIVA03G31840, ONIVA03G31850, ONIVA03G31880, ONIVA03G31890, ONIVA03G31910, ONIVA03G31920, ONIVA03G31940, ONIVA03G31990, ONIVA03G32000, ONIVA03G32020, ONIVA03G32100, ONIVA03G32110, ONIVA03G32160, ONIVA03G32170, ONIVA03G32210, ONIVA03G32250,
ONIVA03G32260, ONIVA03G32310, ONIVA03G32330, ONIVA03G32350, ONIVA03G32380, ONIVA03G32390, ONIVA03G32400, ONIVA03G32410, ONIVA03G32430, ONIVA03G32440, ONIVA03G32480, ONIVA03G32490, ONIVA03G32500, ONIVA03G32520, ONIVA03G32600, ONIVA03G32610, ONIVA03G32630, ONIVA03G32640, ONIVA03G32670, ONIVA03G32680, ONIVA03G32710, ONIVA03G32740, ONIVA03G32860, ONIVA03G32870, ONIVA03G32880,
ONIVA03G32920, ONIVA03G32930, ONIVA03G32940, ONIVA03G32950, ONIVA03G32960, ONIVA03G32990, ONIVA03G33000, ONIVA03G33010, ONIVA03G33030, ONIVA03G33070, ONIVA03G33080, ONIVA03G33090, ONIVA03G33100, ONIVA03G33120, ONIVA03G33150, ONIVA03G33180, ONIVA03G33240, ONIVA03G33250, ONIVA03G33260, ONIVA03G33280, ONIVA03G33350, ONIVA03G33360, ONIVA03G33400, ONIVA03G33410, ONIVA03G33450,
ONIVA03G33470, ONIVA03G33490, ONIVA03G33500, ONIVA03G33530, ONIVA03G33540, ONIVA03G33570, ONIVA03G33600, ONIVA03G33620, ONIVA03G33640, ONIVA03G33650, ONIVA03G33660, ONIVA03G33680, ONIVA03G33710, ONIVA03G33720, ONIVA03G33730, ONIVA03G33750, ONIVA03G33770, ONIVA03G33780, ONIVA03G33790, ONIVA03G33810, ONIVA03G33820, ONIVA03G33860, ONIVA03G33870, ONIVA03G33880, ONIVA03G33890,
ONIVA03G33930, ONIVA03G33970, ONIVA03G33990, ONIVA03G34010, ONIVA03G34020, ONIVA03G34040, ONIVA03G34050, ONIVA03G34150, ONIVA03G34170, ONIVA03G34180, ONIVA03G34190, ONIVA03G34210, ONIVA03G34220, ONIVA03G34230, ONIVA03G34240, ONIVA03G34280, ONIVA03G34300, ONIVA03G34320, ONIVA03G34350, ONIVA03G34380, ONIVA03G34390, ONIVA03G34410, ONIVA03G34420, ONIVA03G34430, ONIVA03G34450,
ONIVA03G34470, ONIVA03G34510, ONIVA03G34530, ONIVA03G34570, ONIVA03G34590, ONIVA03G34640, ONIVA03G34650, ONIVA03G34680, ONIVA03G34730, ONIVA03G34740, ONIVA03G34770, ONIVA03G34780, ONIVA03G34790, ONIVA03G34800, ONIVA03G34830, ONIVA03G34880, ONIVA03G34900, ONIVA03G34910, ONIVA03G34920, ONIVA03G34930, ONIVA03G34940, ONIVA03G34950, ONIVA03G34960, ONIVA03G34990, ONIVA03G35000,
ONIVA03G35010, ONIVA03G35030, ONIVA03G35050, ONIVA03G35060, ONIVA03G35070, ONIVA03G35080, ONIVA03G35090, ONIVA03G35100, ONIVA03G35110, ONIVA03G35130, ONIVA03G35140, ONIVA03G35150, ONIVA03G35160, ONIVA03G35170, ONIVA03G35200, ONIVA03G35240, ONIVA03G35260, ONIVA03G35270, ONIVA03G35280, ONIVA03G35290, ONIVA03G35300, ONIVA03G35310, ONIVA03G35320, ONIVA03G35340, ONIVA03G35380,
ONIVA03G35430, ONIVA03G35440, ONIVA03G35470, ONIVA03G35480, ONIVA03G35490, ONIVA03G35500, ONIVA03G35510, ONIVA03G35530, ONIVA03G35540, ONIVA03G35550, ONIVA03G35580, ONIVA03G35590, ONIVA03G35610, ONIVA03G35640, ONIVA03G35650, ONIVA03G35680, ONIVA03G35700, ONIVA03G35710, ONIVA03G35740, ONIVA03G35770, ONIVA03G35780, ONIVA03G35790, ONIVA03G35800, ONIVA03G35810, ONIVA03G35820,
ONIVA03G35840, ONIVA03G35850, ONIVA03G35880, ONIVA03G35910, ONIVA03G35920, ONIVA03G35960, ONIVA03G35970, ONIVA03G35980, ONIVA03G35990, ONIVA03G36000, ONIVA03G36050, ONIVA03G36110, ONIVA03G36120, ONIVA03G36130, ONIVA03G36140, ONIVA03G36150, ONIVA03G36170, ONIVA03G36190, ONIVA03G36230, ONIVA03G36300, ONIVA03G36310, ONIVA03G36360, ONIVA03G36390, ONIVA03G36400, ONIVA03G36410,
ONIVA03G36470, ONIVA03G36480, ONIVA03G36510, ONIVA03G36520, ONIVA03G36530, ONIVA03G36540, ONIVA03G36550, ONIVA03G36560, ONIVA03G36580, ONIVA03G36630, ONIVA03G36640, ONIVA03G36680, ONIVA03G36780, ONIVA03G36790, ONIVA03G36810, ONIVA03G36880, ONIVA03G36900, ONIVA03G36910, ONIVA03G36930, ONIVA03G36950, ONIVA03G36960, ONIVA03G36990, ONIVA03G37010, ONIVA03G37040, ONIVA03G37050,
ONIVA03G37060, ONIVA03G37070, ONIVA03G37120, ONIVA03G37230, ONIVA03G37290, ONIVA03G37300, ONIVA03G37310, ONIVA03G37330, ONIVA03G37360, ONIVA03G37370, ONIVA03G37400, ONIVA03G37410, ONIVA03G37430, ONIVA03G37440, ONIVA03G37450, ONIVA03G37460, ONIVA03G37500, ONIVA03G37510, ONIVA03G37530, ONIVA03G37550, ONIVA03G37560, ONIVA03G37570, ONIVA03G37600, ONIVA03G37620, ONIVA03G37630,
ONIVA03G37650, ONIVA03G37660, ONIVA03G37670, ONIVA03G37680, ONIVA03G37700, ONIVA03G37710, ONIVA03G37720, ONIVA03G37730, ONIVA03G37750, ONIVA03G37760, ONIVA03G37780, ONIVA03G37810, ONIVA03G37830, ONIVA03G37840, ONIVA03G37850, ONIVA03G37860, ONIVA03G37870, ONIVA03G37880, ONIVA03G37890, ONIVA03G37900, ONIVA03G37950, ONIVA03G37970, ONIVA03G37980, ONIVA03G38000, ONIVA03G38020,
ONIVA03G38030, ONIVA03G38060, ONIVA03G38080, ONIVA03G38100, ONIVA03G38130, ONIVA03G38140, ONIVA03G38150, ONIVA03G38180, ONIVA03G38190, ONIVA03G38210, ONIVA03G38230, ONIVA03G38240, ONIVA03G38250, ONIVA03G38260, ONIVA03G38290, ONIVA03G38320, ONIVA03G38340, ONIVA03G38350, ONIVA03G38370, ONIVA03G38380, ONIVA03G38390, ONIVA03G38400, ONIVA03G38410, ONIVA03G38420, ONIVA03G38460,
ONIVA03G38470, ONIVA03G38520, ONIVA03G38550, ONIVA03G38580, ONIVA03G38590, ONIVA03G38600, ONIVA03G38610, ONIVA03G38620, ONIVA03G38650, ONIVA03G38670, ONIVA03G38690, ONIVA03G38710, ONIVA03G38730, ONIVA03G38750, ONIVA03G38780, ONIVA03G38850, ONIVA03G38870, ONIVA03G38900, ONIVA03G38920, ONIVA03G38950, ONIVA03G38980, ONIVA03G39010, ONIVA03G39020, ONIVA03G39030, ONIVA03G39040,
ONIVA03G39060, ONIVA03G39070, ONIVA03G39080, ONIVA03G39090, ONIVA03G39100, ONIVA03G39130, ONIVA03G39160, ONIVA03G39220, ONIVA03G39230, ONIVA03G39240, ONIVA03G39260, ONIVA03G39280, ONIVA03G39290, ONIVA03G39320, ONIVA03G39330, ONIVA03G39340, ONIVA03G39380, ONIVA03G39410, ONIVA03G39430, ONIVA03G39440, ONIVA03G39450, ONIVA03G39460, ONIVA03G39480, ONIVA03G39520, ONIVA03G39580,
ONIVA03G39610, ONIVA03G39640, ONIVA03G39700, ONIVA03G39730, ONIVA03G39750, ONIVA03G39810, ONIVA03G39840, ONIVA03G39850, ONIVA03G39860, ONIVA03G39930, ONIVA03G39940, ONIVA03G39950, ONIVA03G39970, ONIVA03G39980, ONIVA03G39990, ONIVA03G40010, ONIVA03G40020, ONIVA03G40050, ONIVA03G40080, ONIVA03G40100, ONIVA03G40140, ONIVA03G40150, ONIVA03G40160, ONIVA03G40170, ONIVA03G40190,
ONIVA03G40200, ONIVA03G40240, ONIVA03G40260, ONIVA03G40280, ONIVA03G40290, ONIVA03G40310, ONIVA03G40320, ONIVA03G40330, ONIVA03G40340, ONIVA03G40360, ONIVA03G40460, ONIVA03G40470, ONIVA03G40510, ONIVA03G40520, ONIVA03G40530, ONIVA03G40550, ONIVA03G40570, ONIVA03G40580, ONIVA03G40590, ONIVA03G40600, ONIVA03G40620, ONIVA03G40670, ONIVA03G40690, ONIVA03G40710, ONIVA03G40740,
ONIVA03G40800, ONIVA03G40810, ONIVA03G40850, ONIVA03G40870, ONIVA03G40890, ONIVA03G40900, ONIVA03G40920, ONIVA03G40950, ONIVA03G40960, ONIVA03G41000, ONIVA03G41040, ONIVA03G41080, ONIVA03G41120, ONIVA03G41130, ONIVA03G41140, ONIVA03G41150, ONIVA03G41160, ONIVA03G41220, ONIVA03G41230, ONIVA03G41280, ONIVA03G41300, ONIVA03G41310, ONIVA03G41340, ONIVA03G41390, ONIVA03G41420,
ONIVA03G41430, ONIVA03G41470, ONIVA03G41480, ONIVA03G41490, ONIVA03G41500, ONIVA03G41510, ONIVA03G41540, ONIVA03G41560, ONIVA03G41570, ONIVA03G41630, ONIVA03G41690, ONIVA03G41710, ONIVA03G41720, ONIVA03G41730, ONIVA03G41740, ONIVA03G41760, ONIVA03G41810, ONIVA03G41820, ONIVA03G41850, ONIVA03G41860, ONIVA03G41890, ONIVA03G41900, ONIVA03G41990, ONIVA03G42010, ONIVA03G42040,
ONIVA03G42070, ONIVA03G42080, ONIVA03G42090, ONIVA03G42100, ONIVA03G42120, ONIVA03G42130, ONIVA03G42150, ONIVA03G42180, ONIVA03G42210, ONIVA03G42230, ONIVA03G42270, ONIVA03G42280, ONIVA03G42290, ONIVA03G42300, ONIVA03G42310, ONIVA03G42320, ONIVA03G42350, ONIVA03G42360, ONIVA03G42380, ONIVA03G42400, ONIVA03G42410, ONIVA03G42430, ONIVA03G42440, ONIVA03G42500, ONIVA03G42510
